Fanconi anemia pathway - Hydra vulgaris (swiftwater hydra)
KEGG pathway hmg03460
Organism: Hydra vulgaris (swiftwater hydra) (Eukaryotes > Animals > other Eumetazoa > Cnidarians)
The steps and any description are KEGG's general ones. This genome's genes are matched to them by orthology.
Class: Genetic Information Processing > Replication and repair

The Fanconi anemia pathway is required for the efficient repair of damaged DNA, especially interstrand cross-links (ICLs). DNA ICL is directly recognized by FANCM and associated proteins, that recruit the FA core complex. The FA core complex monoubiquitinates FANCD2 and FANCI. The monoubiquitinated FANCD2/FANCI becomes an active form and interacts with a series of DNA repair proteins and facilitates downstream repair pathways. Fanconi anemia is caused by mutations in one of at least 13 FA genes and is characterized by congenital growth abnormalities, bone marrow failure and cancer predisposition.

Interactions and regulation (reference wiring, genes placed by orthology)
LOC100199469 phosphorylates LOC105847408 and LOC101235941.
LOC105847408 binds LOC100200972 and LOC100207713.
LOC100200972 binds LOC101237927.
LOC101237927 activates LOC100199469.
The complex of LOC105847408 + LOC100207713 + LOC100200972 + LOC100210454 ubiquitinates LOC101235941.
The complex of LOC100205617 + LOC100202958/LOC100213698/LOC100215195 binds LOC105847408 and LOC100196971/LOC100214070/LOC100208760.
LOC101237032 activates LOC100213046.
LOC101237032 activates LOC100204009.
LOC101239383 activates the complex of LOC100198136 + LOC100206285.

Genes
LOC100199469 (100199469): serine/threonine-protein kinase atr isoform X1 [K06640; EC 2.7.11.1]
LOC105847408 (105847408): Fanconi anemia group M protein isoform X1 [K10896]
LOC100200972 (100200972): Fanconi anemia core complex-associated protein 24 [K10898]
LOC100207713 (100207713): centromere protein S [K11511]
LOC101237927 (101237927): telomere length regulation protein TEL2 homolog isoform X1 [K11137]
LOC100210454 (100210454): uncharacterized protein LOC100210454 isoform X1 [K10893]
LOC100210616 (100210616): WD repeat-containing protein 48 isoform X1 [K15361]
LOC101235941 (101235941): Fanconi anemia group I protein isoform X1 [K10895]
LOC101237032 (101237032): breast cancer type 2 susceptibility protein homolog isoform X1 [K08775]
LOC100213046 (100213046): DNA repair protein RAD51 homolog 3 isoform X1 [K10870]
LOC100204009 (100204009): DNA repair protein RAD51 homolog A [K04482]
LOC101239383 (101239383): fanconi-associated nuclease 1 isoform X1 [K15363; EC 3.1.21.-, 3.1.4.1]
LOC100198136 (100198136): DNA mismatch repair protein Mlh1 [K08734]
LOC100206285 (100206285): mismatch repair endonuclease PMS2 [K10858]
LOC100208934 (100208934): uncharacterized protein LOC100208934 isoform X1 [K03515; EC 2.7.7.-]
LOC100213595 (100213595): DNA polymerase zeta catalytic subunit isoform X1 [K02350; EC 2.7.7.7]
LOC101236651 (101236651): DNA polymerase eta isoform X1 [K03509; EC 2.7.7.7]
LOC100197887 (100197887): DNA polymerase kappa [K03511; EC 2.7.7.7]
LOC100202958 (100202958): DNA topoisomerase 3-alpha isoform X1 [K03165; EC 5.6.2.1]
LOC100213698 (100213698): DNA topoisomerase 3-beta-1 isoform X1 [K03165; EC 5.6.2.1]
LOC100215195 (100215195): uncharacterized protein LOC100215195 [K03165; EC 5.6.2.1]
LOC100205617 (100205617): recQ-like DNA helicase BLM isoform X1 [K10901; EC 5.6.2.4]
LOC100196971 (100196971): replication protein A 70 kDa DNA-binding subunit isoform X1 [K07466]
LOC100214070 (100214070): replication protein A 32 kDa subunit isoform X1 [K10739]
LOC100208760 (100208760): replication protein A 14 kDa subunit [K10740]
LOC100201232 (100201232): crossover junction endonuclease MUS81 isoform X1 [K08991; EC 3.1.22.-]
LOC100202321 (100202321): crossover junction endonuclease EME1 isoform X1 [K10882; EC 3.1.22.-]
LOC101236335 (101236335): uncharacterized protein LOC101236335 isoform X1 [K10849]
